Isopentenyl diphosphate biosynthesis via DXP pathway in Extibacter muris

Class: Isoprenoid biosynthesis. Proteins placed by automatic annotation (unreviewed entries).

Sub-pathway: isopentenyl diphosphate from 1-deoxy-D-xylulose 5-phosphate
Step 1 of 6: 1-deoxy-D-xylulose-5-phosphate reductoisomerase (EC 1.1.1.267). Genes: dxr (E1963_02045, A0A4R4FGQ0)
  2-C-methyl-D-erythritol 4-phosphate + NADP(+) = 1-deoxy-D-xylulose 5-phosphate + NADPH + H(+) [RHEA:13717]
Step 2 of 6: 2-C-methyl-D-erythritol 4-phosphate cytidylyltransferase (EC 2.7.7.60). Genes: ispD (E1963_08335, A0A4R4FDY7)
  2-C-methyl-D-erythritol 4-phosphate + CTP + H(+) = 4-CDP-2-C-methyl-D-erythritol + diphosphate [RHEA:13429]
Step 3 of 6: 4-(cytidine 5'-diphospho)-2-C-methyl-D-erythritol kinase (EC 2.7.1.148). Genes: ispE (E1963_07965, A0A4R4FH81)
  4-CDP-2-C-methyl-D-erythritol + ATP = 4-CDP-2-C-methyl-D-erythritol 2-phosphate + ADP + H(+) [RHEA:18437]
Step 4 of 6: 2-C-methyl-D-erythritol 2,4-cyclodiphosphate synthase (EC 4.6.1.12). Genes: ispF (E1963_17515, A0A4R4FAR8)
  4-CDP-2-C-methyl-D-erythritol 2-phosphate = 2-C-methyl-D-erythritol 2,4-cyclic diphosphate + CMP [RHEA:23864]
Step 5 of 6: (E)-4-hydroxy-3-methylbut-2-enyl-diphosphate synthase (flavodoxin) (EC 1.17.7.3). Genes: ispG (E1963_11055, A0A4R4FFI2)
  (2E)-4-hydroxy-3-methylbut-2-enyl diphosphate + oxidized [flavodoxin] + H2O + 2 H(+) = 2-C-methyl-D-erythritol 2,4-cyclic diphosphate + reduced [flavodoxin] [RHEA:43604]
Step 6 of 6: 4-hydroxy-3-methylbut-2-enyl diphosphate reductase (EC 1.17.7.4). Genes: ispH (E1963_06435, A0A4R4FHN0)
  isopentenyl diphosphate + 2 oxidized [2Fe-2S]-[ferredoxin] + H2O = (2E)-4-hydroxy-3-methylbut-2-enyl diphosphate + 2 reduced [2Fe-2S]-[ferredoxin] + 2 H(+) [RHEA:24488]
  dimethylallyl diphosphate + 2 oxidized [2Fe-2S]-[ferredoxin] + H2O = (2E)-4-hydroxy-3-methylbut-2-enyl diphosphate + 2 reduced [2Fe-2S]-[ferredoxin] + 2 H(+) [RHEA:24825]
